Pathway: Vitamin B6 metabolism - Pengzhenrongella phosphoraccumulans
KEGG pathway pphp00750
Organism: Pengzhenrongella phosphoraccumulans (Prokaryotes > Bacteria > Actinomycetota > Pengzhenrongella)
Projected from a reference pathway through KEGG orthologs, so not all of it need apply to this organism.
Class: Metabolism > Metabolism of cofactors and vitamins

[Reactions]
2-Oxo-3-hydroxy-4-phosphobutanoate <=> O-Phospho-4-hydroxy-L-threonine. O-Phospho-4-hydroxy-L-threonine + 2-Oxoglutarate <=> 2-Oxo-3-hydroxy-4-phosphobutanoate + L-Glutamate (R05085, EC 2.6.1.52). Catalysed by phosphoserine aminotransferase: serC (VTA80_05965).
Pyridoxine phosphate => Pyridoxal phosphate. Pyridoxine phosphate + Oxygen <=> Hydrogen peroxide + Pyridoxal phosphate (R00278, EC 1.4.3.5). Catalysed by pyridoxamine 5'-phosphate oxidase: VTA80_03945.
D-Ribose 5-phosphate + D-Glyceraldehyde 3-phosphate + L-Glutamine => Pyridoxal phosphate. D-Ribose 5-phosphate + D-Glyceraldehyde 3-phosphate + L-Glutamine <=> Pyridoxal phosphate + L-Glutamate + 3 H2O + Orthophosphate (R10089, EC 4.3.3.6). Catalysed by pyridoxal 5'-phosphate synthase pdxS subunit: pdxS (VTA80_19945).
O-Phospho-4-hydroxy-L-threonine => 4-Hydroxy-L-threonine. O-Phospho-4-hydroxy-L-threonine + H2O <=> 4-Hydroxy-L-threonine + Orthophosphate (R05086, EC 4.2.3.1). Catalysed by threonine synthase: thrC (VTA80_04580).
Pyridoxine <=> Pyridoxal. Pyridoxine + Oxygen <=> Pyridoxal + Hydrogen peroxide (R01711, EC 1.4.3.5). Catalysed by pyridoxamine 5'-phosphate oxidase: VTA80_03945.
Pyridoxamine phosphate => Pyridoxal phosphate. Pyridoxamine phosphate + H2O + Oxygen <=> Pyridoxal phosphate + Ammonia + Hydrogen peroxide (R00277, EC 1.4.3.5). Catalysed by pyridoxamine 5'-phosphate oxidase: VTA80_03945.
Pyridoxamine <=> Pyridoxal. Pyridoxamine + H2O + Oxygen <=> Pyridoxal + Ammonia + Hydrogen peroxide (R01710, EC 1.4.3.5). Catalysed by pyridoxamine 5'-phosphate oxidase: VTA80_03945.
